Glycerolipid metabolism in Ktedonobacter racemifer DSM 44963 SOSP1 21
Subsystem of EMBL GEMs Ktedonobacter racemifer DSM 44963 SOSP1 21, a genome-scale metabolic model of Ktedonobacter racemifer DSM 44963 SOSP1 21. It holds 3 reactions and 5 genes.
The model file names no subsystems; reactions are grouped by the subsystem or pathway that their identifiers have in BiGG, VMH, KEGG or MetaCyc, so a group may be only a fragment of its pathway.

reaction | equation | compartment | EC | gene rule | PMID
ALCD19y: Alcohol dehydrogenase  glycerol  NADP | D-Glyceraldehyde + H+ + NADPH → Glycerol + NADP+ | cytosol | 1.1.1.72 | WP_007909551.1 or WP_007913813.1 | -
DHAK: Dihydroxyacetone kinase | ATP + Dihydroxyacetone → ADP + Dihydroxyacetone phosphate + H+ | cytosol | 2.7.1.29 | WP_007913847.1 | -
GLYALDDr: D-Glyceraldehyde dehydrogenase | D-Glyceraldehyde + H2O + NAD+ → (R)-Glycerate + 2 H+ + NADH | cytosol | 1.2.1.3 | WP_007904696.1 or WP_007911497.1 | -

Genes: WP_007909551.1, WP_007913813.1, WP_007913847.1, WP_007904696.1, WP_007911497.1